One subsystem of EMBL GEMs Seinonella peptonophila DSM 44666, a genome-scale metabolic model of Seinonella peptonophila DSM 44666: 3 reactions and 4 genes.
The model file names no subsystems; reactions are grouped by the subsystem or pathway that their identifiers have in BiGG, VMH, KEGG or MetaCyc, so a group may be only a fragment of its pathway.

1. Fatty acid  CoA ligase  hexadecanoate, EC 6.2.1.3
   ATP + CoA + Hexadecanoate (n-C16:0) -> AMP + Palmitoyl-CoA (n-C16:0CoA) + Diphosphate  (cytosol)
   Genes: WP_073152846.1 or WP_073155272.1 or WP_073155779.1 or WP_084731665.1

2. Fatty acid  CoA ligase  hexadecenoate
   ATP + CoA + Hexadecenoate (n-C16:1) -> AMP + Hexadecenoyl-CoA (n-C16:1CoA) + Diphosphate  (cytosol)
   Genes: WP_073152846.1 or WP_084731665.1

3. Fatty acid  CoA ligase  octadecenoate
   ATP + CoA + Octadecenoate (n-C18:1) -> AMP + Octadecenoyl-CoA (n-C18:1CoA) + Diphosphate  (cytosol)
   Genes: WP_073152846.1 or WP_084731665.1

Subsystem: Fatty acid activation